A KEGG organism pathway
Organism: Stenotrophomonas pavanii (Prokaryotes > Bacteria > other Gammaproteobacteria > Stenotrophomonas)
Projected from a reference pathway through KEGG orthologs, so not all of it need apply to this organism.
Only part of this genome's gene assignments is listed here.

[Reactions]
  trans-3-Chloro-2-propene-1-ol => trans-3-Chloroallyl aldehyde. trans-3-Chloro-2-propene-1-ol + NAD+ <=> trans-3-Chloroallyl aldehyde + NADH + H+ (R05233, EC 1.1.1.1). Catalysed by S-(hydroxymethyl)glutathione dehydrogenase / alcohol dehydrogenase: STNY_R35980; alcohol dehydrogenase, propanol-preferring: adhP (STNY_R00290).
  cis-3-Chloro-2-propene-1-ol => cis-3-Chloroallyl aldehyde. cis-3-Chloro-2-propene-1-ol + NAD+ <=> cis-3-Chloroallyl aldehyde + NADH + H+ (R05234, EC 1.1.1.1). Catalysed by S-(hydroxymethyl)glutathione dehydrogenase / alcohol dehydrogenase: STNY_R35980; alcohol dehydrogenase, propanol-preferring: adhP.

This pathway is Chloroalkane and chloroalkene degradation - Stenotrophomonas pavanii.
KEGG pathway spaq00625
Class: Metabolism > Xenobiotics biodegradation and metabolism
